Organism: Dyella psychrodurans. Proteins placed by automatic annotation (unreviewed entries).

Sub-pathway: D-ribose 5-phosphate from D-ribulose 5-phosphate (non-oxidative stage)
Step 1 of 1: ribose-5-phosphate isomerase (EC 5.3.1.6). Genes: rpiA (DWU99_14400, A0A370X2I1)
  aldehydo-D-ribose 5-phosphate = D-ribulose 5-phosphate [RHEA:14657]

Sub-pathway: D-glyceraldehyde 3-phosphate and beta-D-fructose 6-phosphate from D-ribose 5-phosphate and D-xylulose 5-phosphate (non-oxidative stage)
Step 2 of 3: transaldolase (EC 2.2.1.2). Genes: tal (DWU99_10045, A0A370X6N4)
  D-sedoheptulose 7-phosphate + D-glyceraldehyde 3-phosphate = D-erythrose 4-phosphate + beta-D-fructose 6-phosphate [RHEA:17053]

Sub-pathway: D-ribulose 5-phosphate from D-glucose 6-phosphate (oxidative stage)
Step 1 of 3: glucose-6-phosphate dehydrogenase (NADP(+)) (EC 1.1.1.49); glucose-6-phosphate dehydrogenase [NAD(P)(+)] (EC 1.1.1.363). Genes: zwf (DWU99_17245, A0A370WZ93), zwf (DWU99_10030, A0A370X6Y3)
  D-glucose 6-phosphate + NADP(+) = 6-phospho-D-glucono-1,5-lactone + NADPH + H(+) [RHEA:15841]
Step 2 of 3: 6-phosphogluconolactonase (EC 3.1.1.31). Genes: pgl (DWU99_17240, A0A370WZM6)
  6-phospho-D-glucono-1,5-lactone + H2O = 6-phospho-D-gluconate + H(+) [RHEA:12556]

Not placed at a step:
Other members. Genes: gnd (DWU99_10035, A0A370X829)

Pathway: pentose phosphate pathway (carbohydrate degradation) in Dyella psychrodurans.
